A KEGG organism pathway
Organism: Eulemur rufifrons (Bennett's brown lemur) (Eukaryotes > Animals > Mammals > Primates)
The steps and any description are KEGG's general ones. This genome's genes are matched to them by orthology.
Only part of this genome's gene assignments is listed here.

Interactions and regulation (reference wiring, genes placed by orthology)
- Key: -> activation, -| inhibition, => induced expression, =| repressed expression, --- binding, -+- dissociation, ..> indirect effect, -/- lost interaction, ... state change.
- TLR9 -> MYD88
- TLR2/TLR4 -> MYD88
- HGF -> MET
- ITGAL/ITGB2 --- ICAM1
- CD40LG --- CD40

Genes
- TNF (138395379): tumor necrosis factor superfamily, member 2 [K03156]
- CD40 (138400636): tumor necrosis factor receptor superfamily member 5 [K03160]
- CD40LG (138378430): tumor necrosis factor ligand superfamily member 5 [K03161]
- 138375702: complement component (3b/4b) receptor 1 [K04011]
- IL1B (138399932): interleukin 1 beta [K04519]
- LRP1 (138397574): low-density lipoprotein receptor-related protein 1 (alpha-2-macroglobulin receptor) [K04550]
- IFNG (138396723): interferon gamma [K04687]
- MYD88 (138386772): myeloid differentiation primary response protein MyD88 [K04729]
- MET (138377591): proto-oncogene tyrosine-protein kinase Met [K05099; EC 2.7.10.1]
- IL6 (138376969): interleukin 6 [K05405]
- IL12A (138386539): interleukin 12A [K05406]
- IL10 (138375686): interleukin 10 [K05443]
- HGF (138376862): hepatocyte growth factor [K05460]
- IL18 (138384787): interleukin 18 [K05482]
- ITGAL (138394249): integrin alpha L [K05718]
- SDC1 (138400225): syndecan 1 [K06257]
- ITGB2 (138386042): integrin beta 2 [K06464]
- ICAM1 (138389668): intercellular adhesion molecule 1 [K06490]
- SELE (138389746): selectin, endothelial cell [K06494]
- CD81 (138385431): CD81 antigen [K06508]
- GYPC (138386976): glycophorin C [K06576]
- CXCL8 (138374696): interleukin 8 [K10030]
- TLR2 (138398593): toll-like receptor 2 [K10159]
- TLR4 (138387524): toll-like receptor 4 [K10160]
- TLR9 (138386924): toll-like receptor 9 [K10161]
- TGFB1 (138374428): transforming growth factor beta-1 [K13375]
- TGFB2 (138375722): transforming growth factor beta-2 [K13376]
- TGFB3 (138380743): transforming growth factor beta-3 [K13377]
- 138384115: hemoglobin subunit beta [K13823]
- 138391357: C-C motif chemokine 2-like [K14624]
- THBS1 (138393562): thrombospondin 1 [K16857]
- 138397128: killer cell lectin-like receptor subfamily A [K23459]

Name of this pathway: Malaria - Eulemur rufifrons (Bennett's brown lemur)
KEGG pathway eruf05144
Class: Human Diseases > Infectious disease: parasitic
